4 hydroxyphenylacetate catabolism in Anaerotruncus rubiinfantis MT15
Subsystem of EMBL GEMs Anaerotruncus rubiinfantis MT15, a genome-scale metabolic model of Anaerotruncus rubiinfantis MT15. It holds 3 reactions and 1 gene.
The model file names no subsystems; reactions are grouped by the subsystem or pathway that their identifiers have in BiGG, VMH, KEGG or MetaCyc, so a group may be only a fragment of its pathway.

1. 5 carboxymethyl 2 hydroxymuconate delta isomerase (CMHMI), EC 5.3.3.10
   5-Carboxymethyl-2-hydroxymuconate -> 5-Carboxy-2-oxohept-3-enedioate  (cytosol)

2. 5 carboxy 2 oxohept 3 enedioate decarboxylation (OPTCCL)
   H+ + 5-Carboxy-2-oxohept-3-enedioate -> CO2 + 2-Hydroxyhepta-2-4-dienedioate  (cytosol)
   Genes: BN4275_RS10145

3. 3 4 dihydroxyphenylacetate 2 3 dioxygenase (DHPDO), EC 1.13.11.15
   O2 + 3-4-Dihydroxyphenylacetate -> H+ + 2-Hydroxy-5-carboxymethylmuconate-Semialdehyde  (cytosol)